A KEGG organism pathway
Organism: Arcobacter iocasae (Prokaryotes > Bacteria > Campylobacterota > Arcobacter)
The steps and any description are KEGG's general ones. This genome's genes are matched to them by orthology.
Only part of this genome's gene assignments is listed here.

[Reaction sequence 1 (genes listed for only part of it)]
Step 1: Pyruvate => (S)-2-Acetolactate. (S)-2-Acetolactate + CO2 <=> 2 Pyruvate (R00226, EC 2.2.1.6). Catalysed by acetolactate synthase I/III small subunit: ilvN (LXN10_15190).
Step 2: (S)-2-Acetolactate <=> 3-Hydroxy-3-methyl-2-oxobutanoic acid (R05071, EC 1.1.1.86). Catalysed by ketol-acid reductoisomerase: ilvC (LXN10_05020).
Step 3: 3-Hydroxy-3-methyl-2-oxobutanoic acid <=> (R)-2,3-Dihydroxy-3-methylbutanoate. (R)-2,3-Dihydroxy-3-methylbutanoate + NADP+ <=> 3-Hydroxy-3-methyl-2-oxobutanoic acid + NADPH + H+ (R04440, EC 1.1.1.86). Catalysed by ketol-acid reductoisomerase: ilvC.
  Alternative to steps 2-3: (S)-2-Acetolactate => (R)-2,3-Dihydroxy-3-methylbutanoate. (R)-2,3-Dihydroxy-3-methylbutanoate + NADP+ <=> (S)-2-Acetolactate + NADPH + H+ (R04439, EC 1.1.1.86). Catalysed by ketol-acid reductoisomerase: ilvC.
Step 4: (R)-2,3-Dihydroxy-3-methylbutanoate => 3-Methyl-2-oxobutanoic acid. (R)-2,3-Dihydroxy-3-methylbutanoate <=> 3-Methyl-2-oxobutanoic acid + H2O (R04441, EC 4.2.1.9). Catalysed by dihydroxy-acid dehydratase: ilvD (LXN10_03525).
Step 5: 3-Methyl-2-oxobutanoic acid => L-Valine. Reaction R01214.
Step 6: New starting compound: 2-Oxobutanoate => (S)-2-Aceto-2-hydroxybutanoate. Pyruvate + 2-Oxobutanoate <=> (S)-2-Aceto-2-hydroxybutanoate + CO2 (R08648, EC 2.2.1.6). Catalysed by acetolactate synthase I/III small subunit: ilvN.
Step 7: (S)-2-Aceto-2-hydroxybutanoate <=> (R)-3-Hydroxy-3-methyl-2-oxopentanoate (R05069, EC 1.1.1.86). Catalysed by ketol-acid reductoisomerase: ilvC.
Step 8: (R)-3-Hydroxy-3-methyl-2-oxopentanoate <=> (R)-2,3-Dihydroxy-3-methylpentanoate. (R)-2,3-Dihydroxy-3-methylpentanoate + NADP+ <=> (R)-3-Hydroxy-3-methyl-2-oxopentanoate + NADPH + H+ (R05068, EC 1.1.1.86). Catalysed by ketol-acid reductoisomerase: ilvC.
Step 9: (R)-2,3-Dihydroxy-3-methylpentanoate => (S)-3-Methyl-2-oxopentanoic acid. (R)-2,3-Dihydroxy-3-methylpentanoate <=> (S)-3-Methyl-2-oxopentanoic acid + H2O (R05070, EC 4.2.1.9). Catalysed by dihydroxy-acid dehydratase: ilvD.
Step 10: (S)-3-Methyl-2-oxopentanoic acid => L-Isoleucine. Reaction R02199.

[Reaction sequence 2]
Step 1: 3-Methyl-2-oxobutanoic acid + Acetyl-CoA => alpha-Isopropylmalate. alpha-Isopropylmalate + CoA <=> Acetyl-CoA + 3-Methyl-2-oxobutanoic acid + H2O (R01213, EC 2.3.3.13). Catalysed by 2-isopropylmalate synthase: LXN10_10020.
Step 2: alpha-Isopropylmalate <=> (2R,3S)-3-Isopropylmalate. alpha-Isopropylmalate <=> 2-Isopropylmaleate + H2O (R03968, EC 4.2.1.33). Catalysed by 3-isopropylmalate/(R)-2-methylmalate dehydratase large subunit: LXN10_08110. Then: (2R,3S)-3-Isopropylmalate <=> 2-Isopropylmaleate + H2O (R04001, EC 4.2.1.33). Catalysed by 3-isopropylmalate/(R)-2-methylmalate dehydratase large subunit: LXN10_08110.
Step 3: (2R,3S)-3-Isopropylmalate => 4-Methyl-2-oxopentanoate. (2R,3S)-3-Isopropylmalate + NAD+ <=> (2S)-2-Isopropyl-3-oxosuccinate + NADH + H+ (R04426, EC 1.1.1.85). Catalysed by 3-isopropylmalate dehydrogenase: leuB (LXN10_13315). Then: 4-Methyl-2-oxopentanoate + CO2 <=> (2S)-2-Isopropyl-3-oxosuccinate (R01652). Non-enzymatic.

[Further reactions]
  L-Threonine => 2-Oxobutanoate. L-Threonine <=> 2-Oxobutanoate + Ammonia (R00996, EC 4.3.1.19). Catalysed by threonine dehydratase: ilvA (LXN10_09140).
  (R)-2-Methylmalate => 2-Methylmaleate. (R)-2-Methylmalate <=> 2-Methylmaleate + H2O (R03896, EC 4.2.1.35). Catalysed by 3-isopropylmalate/(R)-2-methylmalate dehydratase large subunit: LXN10_08110.
  2-Methylmaleate => D-erythro-3-Methylmalate. 2-Methylmaleate + H2O <=> D-erythro-3-Methylmalate (R03898, EC 4.2.1.35). Catalysed by 3-isopropylmalate/(R)-2-methylmalate dehydratase large subunit: LXN10_08110.
  D-erythro-3-Methylmalate => 2-Oxobutanoate. 2-Oxobutanoate + CO2 + NADH + H+ <=> D-erythro-3-Methylmalate + NAD+ (R00994, EC 1.1.1.85). Catalysed by 3-isopropylmalate dehydrogenase: leuB.

Name of this pathway: Valine, leucine and isoleucine biosynthesis - Arcobacter iocasae
KEGG pathway aie00290
Class: Metabolism > Amino acid metabolism

[Modules complete in this genome]
  Valine/isoleucine biosynthesis, pyruvate => valine / 2-oxobutanoate => isoleucine (M00019)
  Isoleucine biosynthesis, threonine => 2-oxobutanoate => isoleucine (M00570)
  Leucine biosynthesis, 2-oxoisovalerate => 2-oxoisocaproate (M00432)
